A KEGG organism pathway
Organism: Bordetella bronchialis (Prokaryotes > Bacteria > Betaproteobacteria > Bordetella)
Derived from the reference map by orthology, which does not show that the pathway is active here.

Reactions:
Sulfate <=> Adenylyl sulfate. ATP + Sulfate <=> Diphosphate + Adenylyl sulfate (R00529, EC 2.7.7.4). Catalysed by sulfate adenylyltransferase subunit 1: BAU06_17810; sulfate adenylyltransferase subunit 2: BAU06_17815.
3'-Phosphoadenylyl sulfate => Sulfite. Thioredoxin + 3'-Phosphoadenylyl sulfate <=> Thioredoxin disulfide + Sulfite + Adenosine 3',5'-bisphosphate (R02021, EC 1.8.4.8). Catalysed by phosphoadenosine phosphosulfate reductase: BAU06_17820.
Sulfite <=> Hydrogen sulfide. Hydrogen sulfide + 3 NADP+ + 3 H2O <=> Sulfite + 3 NADPH + 3 H+ (R00858, EC 1.8.1.2). Catalysed by sulfite reductase (NADPH) hemoprotein beta-component: BAU06_06700.
3-(Methylthio)propanoyl-CoA => 3-(Methylthio)acryloyl-CoA. 3-(Methylthio)propanoyl-CoA + Acceptor <=> 3-(Methylthio)acryloyl-CoA + Reduced acceptor (R11130, EC 1.3.99.41). Catalysed by 3-(methylsulfanyl)propanoyl-CoA dehydrogenase: BAU06_17850.
L-Serine => O-Acetyl-L-serine. L-Serine + Acetyl-CoA <=> O-Acetyl-L-serine + CoA (R00586, EC 2.3.1.30). Catalysed by serine O-acetyltransferase: BAU06_07570.
Sulfite => Sulfate. Sulfite + Oxygen + H2O <=> Sulfate + Hydrogen peroxide (R00533, EC 1.8.3.1). Catalysed by sulfite oxidase: BAU06_04560.
Sulfite => Sulfate. Sulfite + Quinone + H2O <=> Sulfate + Hydroquinone (R11487, EC 1.8.5.6). Catalysed by sulfite dehydrogenase (quinone) subunit SoeA: BAU06_12375.
Thiosulfate => Sulfite. Thiosulfate + Cyanide ion <=> Sulfite + Thiocyanate (R01931, EC 2.8.1.1). Catalysed by thiosulfate/3-mercaptopyruvate sulfurtransferase: BAU06_01735, BAU06_02335, BAU06_17280.

Other genes on the map:
BAU06_17825: sulfate ABC transporter ATP-binding protein [K02045; EC 7.3.2.3]
BAU06_01560: sulfate ABC transporter permease subunit CysT [K02046]
BAU06_17835: sulfate ABC transporter permease subunit CysT [K02046]
BAU06_01555: sulfate ABC transporter permease subunit CysW [K02047]
BAU06_17830: sulfate ABC transporter permease subunit CysW [K02047]
BAU06_01565: thiosulfate transporter subunit [K02048]
BAU06_02355: hypothetical protein [K15553]
BAU06_06170: ABC transporter substrate-binding protein [K15553]
BAU06_17500: myristoyl transferase [K15553]
BAU06_17525: myristoyl transferase [K15553]
BAU06_19825: ABC transporter substrate-binding protein [K15553]
BAU06_02340: ABC transporter permease [K15554]
BAU06_06180: ABC transporter permease [K15554]
BAU06_06880: taurine ABC transporter permease [K15554]
BAU06_06885: sulfonate ABC transporter [K15554]
BAU06_17510: ABC transporter permease [K15554]
BAU06_19820: ABC transporter permease [K15554]
BAU06_02345: ABC transporter ATP-binding protein [K15555; EC 7.6.2.14]
BAU06_06175: mannosyltransferase [K15555; EC 7.6.2.14]
BAU06_06875: sulfonate ABC transporter ATP-binding protein [K15555; EC 7.6.2.14]
BAU06_17505: mannosyltransferase [K15555; EC 7.6.2.14]
BAU06_19815: sulfonate ABC transporter ATP-binding protein [K15555; EC 7.6.2.14]
BAU06_17840: sulfate transporter subunit [K23163]

This pathway is Sulfur metabolism - Bordetella bronchialis.
KEGG pathway bbro00920
Class: Metabolism > Energy metabolism

Sulfur is an essential element for life and the metabolism of organic sulfur compounds plays an important role in the global sulfur cycle. Sulfur occurs in various oxidation states ranging from +6 in sulfate to -2 in sulfide (H2S). Sulfate reduction can occur in both an energy consuming assimilatory pathway and an energy producing dissimilatory pathway. The assimilatory pathway, which is found in a wide range of organisms, produces reduced sulfur compounds for the biosynthesis of S-containing amino acids and does not lead to direct excretion of sulfide. In the dissimilatory pathway, which is restricted to obligatory anaerobic bacterial and archaeal lineages, sulfate (or sulfur) is the terminal electron acceptor of the respiratory chain producing large quantities of inorganic sulfide. Both pathways start from the activation of sulfate by reaction with ATP to form adenylyl sulfate (APS). In the assimilatory pathway APS is converted to 3'-phosphoadenylyl sulfate (PAPS) and then reduced to sulfite, and sulfite is further reduced to sulfide by the assimilatory sulfite reductase. In the dissimilatory pathway APS is directly reduced to sulfite, and sulfite is further reduced to sulfide by the dissimilatory sulfite reductase. The capacity for oxidation of sulfur is quite widespread among bacteria and archaea, comprising phototrophs and chemolithoautotrophs. The SOX (sulfur-oxidation) system is a well-known sulfur oxidation pathway and is found in both photosynthetic and non-photosynthetic sulfur-oxidizing bacteria. Green sulfur bacteria and purple sulfur bacteria carry out anoxygenic photosynthesis with reduced sulfur compounds such as sulfide and elemental sulfur, as well as thiosulfate (in some species with the SOX system), as the electron donor for photoautotrophic growth. In some chemolithoautotrophic sulfur oxidizers (such as Thiobacillus denitrificans), it has been suggested that dissimilatory sulfur reduction enzymes operate in the reverse direction, forming a sulfur oxidation pathway from sulfite to APS and then to sulfate.
